Glutathione metabolism in Mycobacteroides saopaulense
Subsystem of 1578165.6 (emmamglass/ProbioticsAndWomensHealth), a genome-scale metabolic model of Mycobacteroides saopaulense. It holds 13 reactions and 18 genes.
The model file names no subsystems; reactions are grouped by the subsystem or pathway that their identifiers have in BiGG, VMH, KEGG or MetaCyc, so a group may be only a fragment of its pathway.
Identifiers like amd:AMED_0106 are KEGG genes, often of other species, which seem to stand in for this genome's matching genes.

1. (5-Glutamyl)-peptide:amino-acid 5-glutamyltransferase, EC 2.3.2.2
   R-S-Glutathione + H2O <-> R-S-Cysteinylglycine + L-Glutamate  (cytosol)
   Genes: amd:AMED_0106 or msao:MYCSP_12405

2. Gamma-Glutamylcysteine Synthetase, EC 6.3.2.2
   L-Glutamate + ATP + L-Cysteine -> gamma-Glutamylcysteine + ADP + Phosphate + H+  (cytosol)
   Genes: fal:FRAAL4489 or msao:MYCSP_10195 or msao:MYCSP_19580 or afs:AFR_33185 or rav:AAT18_12605 or msao:MYCSP_01615

3. (5-L-Glutamyl)-L-amino-acid 5-glutamyltransferase (cyclizing), EC 2.3.2.4
   gamma-Glutamylcysteine -> 5-Oxoproline + L-Cysteine  (cytosol)
   Genes: mvu:Metvu_1295

4. L-cysteinylglycine dipeptidase, EC 3.4.11.1, 3.4.11.2, 3.4.11.23
   Cys-Gly + H2O <-> L-Cysteine + Glycine  (cytosol)
   Genes: msao:MYCSP_07085 or pola:BXQ17_03040 or caci:CLOAM1498 or msao:MYCSP_08500

5. Cytosol Aminopeptidase, EC 3.4.11.1, 3.4.11.2, 3.4.11.23
   R-S-Cysteinylglycine + H2O <-> Glycine + R-S-Alanine  (cytosol)
   Genes: msao:MYCSP_07085 or pola:BXQ17_03040 or caci:CLOAM1498 or msao:MYCSP_08500

6. (5-L-Glutamyl)-L-amino-acid 5-glutamyltransferase (cyclizing), EC 2.3.2.4
   (5-L-Glutamyl)-L-amino acid <-> L-Amino acid + 5-Oxoproline  (cytosol)
   Genes: mvu:Metvu_1295

7. Glutathione:L-Amino-Acid 5-Glutamyltransferase, EC 2.3.2.2
   GSH + L-Amino acid <-> (5-L-Glutamyl)-L-amino acid + Cys-Gly  (cytosol)
   Genes: amd:AMED_0106 or msao:MYCSP_12405

8. Glutathione Gamma-Glutamylaminopeptidase, EC 2.3.2.2, 3.4.19.13
   H2O + GSH <-> L-Glutamate + Cys-Gly  (cytosol)
   Genes: amd:AMED_0106 or msao:MYCSP_12405

9. Isocitrate Dehydrogenase (Nadp+), EC 1.1.1.42
   NADP + Isocitrate -> NADPH + CO2 + 2-Oxoglutarate  (cytosol)
   Genes: msao:MYCSP_17000

10. Glutathione Reductase (Nadph), EC 1.6.4.2, 1.8.1.7
   Oxidized glutathione + NADPH + H+ <-> NADP + 2 GSH  (cytosol)
   Genes: mzh:Mzhil_1631 or shyd:CJD35_12940

11. gamma-L-Glutamyl-L-cysteinyl-glycine:spermidine ligase (ADP-forming), EC 6.3.1.8, 6.3.1.9
   Spermidine + ATP + GSH -> Glutathionylspermidine + ADP + Phosphate + H+  (cytosol)
   Genes: saga:M5M_11030

12. gamma-L-Glutamyl-L-cysteinyl-glycine:spermidine amidase, EC 3.5.1.-, 3.5.1.78
   H2O + Glutathionylspermidine <-> GSH + Spermidine  (cytosol)
   Genes: saga:M5M_11030

13. GLUTATHIONE PEROXIDASE 6, EC 1.11.1.9
   H2O2 + 2 GSH -> 2 H2O + Oxidized glutathione  (cytosol)
   Genes: msao:MYCSP_03020

Genes: msao:MYCSP_07085, pola:BXQ17_03040, caci:CLOAM1498, msao:MYCSP_08500, fal:FRAAL4489, msao:MYCSP_10195, msao:MYCSP_19580, afs:AFR_33185, rav:AAT18_12605, msao:MYCSP_01615, mvu:Metvu_1295, amd:AMED_0106, msao:MYCSP_12405, mzh:Mzhil_1631, shyd:CJD35_12940, saga:M5M_11030, msao:MYCSP_17000, msao:MYCSP_03020